Thiamine metabolism in Schaalia turicensis
Subsystem of 131111.13 (emmamglass/PATHGENN), a genome-scale metabolic model of Schaalia turicensis. It holds 9 reactions and 9 genes.
The model file names no subsystems; reactions are grouped by the subsystem or pathway that their identifiers have in BiGG, VMH, KEGG or MetaCyc, so a group may be only a fragment of its pathway.
Gene identifiers with a prefix, such as pacd:EGX94_08560, appear to be sequence matches in KEGG and can belong to other species.

- 4-Methyl-5--2-hydroxyethyl-thiazole + ATP <-> 4-Methyl-5--2-phosphoethyl-thiazole + ADP + H+ in the cytosol. Hydroxyethylthiazole Kinase (EC 2.7.1.50), encoded by pacd:EGX94_08560.
- H+ + 4-Methyl-5--2-phosphoethyl-thiazole + 4-Amino-2-methyl-5-diphosphomethylpyrimidine <-> PPi + Thiamine phosphate in the cytosol. Tmp-Ppase (EC 2.5.1.3), encoded by paus:NCTC13651_02142.
- Thiamine phosphate + H2O -> Thiamin + Phosphate + H+ in the cytosol. Rxnqt-4191.D (EC 3.1.3.-, 3.1.3.100, 3.1.3.2), encoded by psuu:Psuf_007680 or soo:FBF35_03235 or llm:llmg_1854.
- TPP + H2O <-> Phosphate + H+ + Thiamine phosphate in the cytosol. Thiamin Diphosphate Phosphohydrolase (EC 3.6.1.15), encoded by psuu:Psuf_007680 or soo:FBF35_03235.
- ATP + Thiamine phosphate -> ADP + TPP in the cytosol. ATP:thiamin-phosphate phosphotransferase (EC 2.7.4.16), encoded by amy:ADJ76_02195.
- Pyruvate + H+ + Glyceraldehyde3-phosphate -> 1-deoxy-D-xylulose5-phosphate + CO2 in the cytosol. 1-Deoxy-D-Xylulose-5-Phosphate Synthase (EC 2.2.1.7), encoded by soo:FBF35_06020.
- Toxopyrimidine + ATP <-> ADP + H+ + 4-Amino-5-phosphomethyl-2-methylpyrimidine in the cytosol. Hydroxymethylpyrimidine Kinase (Phosphorylating) (EC 2.7.1.49), encoded by pacd:EGX94_08570.
- 4-Amino-5-phosphomethyl-2-methylpyrimidine + ATP <-> 4-Amino-2-methyl-5-diphosphomethylpyrimidine + ADP in the cytosol. Hydroxymethylpyrimidine Phosphokinase (EC 2.7.4.7), encoded by pacd:EGX94_08570.
- Toxopyrimidine + 4-Methyl-5--2-hydroxyethyl-thiazole -> H2O + Thiamin in the cytosol. Thiamin Hydrolase (EC 3.5.99.2), encoded by paus:NCTC13651_02140.

Genes: psuu:Psuf_007680, soo:FBF35_03235, llm:llmg_1854, pacd:EGX94_08560, soo:FBF35_06020, pacd:EGX94_08570, paus:NCTC13651_02142, amy:ADJ76_02195, paus:NCTC13651_02140